L-histidine biosynthesis in Pelagimonas phthalicica

Class: Amino-acid biosynthesis. Proteins placed by automatic annotation (unreviewed entries).

Sub-pathway: L-histidine from 5-phospho-alpha-D-ribose 1-diphosphate
Step 1 of 9: ATP phosphoribosyltransferase (EC 2.4.2.17). Genes: hisG (TRP8649_04195, A0A238JHY6)
  1-(5-phospho-beta-D-ribosyl)-ATP + diphosphate = 5-phospho-alpha-D-ribose 1-diphosphate + ATP [RHEA:18473]
Step 2 of 9: phosphoribosyl-ATP diphosphatase (EC 3.6.1.31). Genes: hisE (TRP8649_03151, A0A238JEA7)
  1-(5-phospho-beta-D-ribosyl)-ATP + H2O = 1-(5-phospho-beta-D-ribosyl)-5'-AMP + diphosphate + H(+) [RHEA:22828]
Step 3 of 9: phosphoribosyl-AMP cyclohydrolase (EC 3.5.4.19); phosphoribosyl-ATP diphosphatase (EC 3.6.1.31). Genes: hisI (TRP8649_02589, A0A238JCR6)
  1-(5-phospho-beta-D-ribosyl)-5'-AMP + H2O = 1-(5-phospho-beta-D-ribosyl)-5-[(5-phospho-beta-D-ribosylamino)methylideneamino]imidazole-4-carboxamide [RHEA:20049]
  1-(5-phospho-beta-D-ribosyl)-ATP + H2O = 1-(5-phospho-beta-D-ribosyl)-5'-AMP + diphosphate + H(+) [RHEA:22828]
Step 4 of 9: 1-(5-phosphoribosyl)-5-[(5-phosphoribosylamino)methylideneamino]imidazole-4-carboxamide isomerase (EC 5.3.1.16). Genes: hisA (TRP8649_03148, A0A238JEC7)
  1-(5-phospho-beta-D-ribosyl)-5-[(5-phospho-beta-D-ribosylamino)methylideneamino]imidazole-4-carboxamide = 5-[(5-phospho-1-deoxy-D-ribulos-1-ylimino)methylamino]-1-(5-phospho-beta-D-ribosyl)imidazole-4-carboxamide [RHEA:15469]
Step 5 of 9: imidazole glycerol-phosphate synthase (EC 4.3.2.10). Genes: hisF (TRP8649_03150, A0A238JEB4)
  5-[(5-phospho-1-deoxy-D-ribulos-1-ylimino)methylamino]-1-(5-phospho-beta-D-ribosyl)imidazole-4-carboxamide + L-glutamine = D-erythro-1-(imidazol-4-yl)glycerol 3-phosphate + 5-amino-1-(5-phospho-beta-D-ribosyl)imidazole-4-carboxamide + L-glutamate + H(+) [RHEA:24793]
Step 5 of 9: imidazole glycerol-phosphate synthase (EC 4.3.2.10); glutaminase (EC 3.5.1.2). Genes: hisH1 (TRP8649_03146, A0A238JGU2)
  5-[(5-phospho-1-deoxy-D-ribulos-1-ylimino)methylamino]-1-(5-phospho-beta-D-ribosyl)imidazole-4-carboxamide + L-glutamine = D-erythro-1-(imidazol-4-yl)glycerol 3-phosphate + 5-amino-1-(5-phospho-beta-D-ribosyl)imidazole-4-carboxamide + L-glutamate + H(+) [RHEA:24793]
  L-glutamine + H2O = L-glutamate + NH4(+) [RHEA:15889]
Step 6 of 9: imidazoleglycerol-phosphate dehydratase (EC 4.2.1.19). Genes: hisB (TRP8649_03143, A0A238JF41)
  D-erythro-1-(imidazol-4-yl)glycerol 3-phosphate = 3-(imidazol-4-yl)-2-oxopropyl phosphate + H2O [RHEA:11040]
Step 7 of 9: histidinol-phosphate transaminase (EC 2.6.1.9). Genes: hisC2_1 (TRP8649_00455, A0A238J6N9)
  L-histidinol phosphate + 2-oxoglutarate = 3-(imidazol-4-yl)-2-oxopropyl phosphate + L-glutamate [RHEA:23744]
Step 8 of 9: histidinol-phosphatase (EC 3.1.3.15). Genes: hisN (TRP8649_01864, A0A238JC10)
  L-histidinol phosphate + H2O = L-histidinol + phosphate [RHEA:14465]
Step 9 of 9: histidinol dehydrogenase (EC 1.1.1.23). Genes: hisD (TRP8649_01738, A0A238JA89)
  L-histidinol + 2 NAD(+) + H2O = L-histidine + 2 NADH + 3 H(+) [RHEA:20641]
